L-methionine biosynthesis via de novo pathway in Desulfofarcimen acetoxidans DSM 771

Class: Amino-acid biosynthesis. Proteins placed by automatic annotation (unreviewed entries).

Sub-pathway: L-homoserine from L-aspartate
Step 1 of 3: aspartate kinase (EC 2.7.2.4). Genes: Dtox_2117 (C8VZ36), Dtox_3165 (C8W4M1)
  L-aspartate + ATP = 4-phospho-L-aspartate + ADP [RHEA:23776]
Step 2 of 3: aspartate-semialdehyde dehydrogenase (EC 1.2.1.11). Genes: asd (Dtox_3166, C8W4M2)
  L-aspartate 4-semialdehyde + phosphate + NADP(+) = 4-phospho-L-aspartate + NADPH + H(+) [RHEA:24284]
Step 3 of 3: homoserine dehydrogenase (EC 1.1.1.3). Genes: Dtox_2114 (C8VZ33)
  L-homoserine + NADP(+) = L-aspartate 4-semialdehyde + NADPH + H(+) [RHEA:15761]

Sub-pathway: L-methionine from L-homocysteine (MetH route)
Step 1 of 1: methionine synthase (EC 2.1.1.13). Genes: Dtox_2941 (C8W2L3)
  (6S)-5-methyl-5,6,7,8-tetrahydrofolate + L-homocysteine = (6S)-5,6,7,8-tetrahydrofolate + L-methionine [RHEA:11172]
